One subsystem of 131111.13 (emmamglass/PATHGENN), a genome-scale metabolic model of Schaalia turicensis: 3 reactions and 1 gene.
The model file names no subsystems; reactions are grouped by the subsystem or pathway that their identifiers have in BiGG, VMH, KEGG or MetaCyc, so a group may be only a fragment of its pathway.
The model names genes by KEGG entries, such as mdx:BTO20_12475. These are probably homologs, not this organism's own genes.

- 2-Phenyl-1,3-propanediol monocarbamate + NAD <=> 3-Carbamoyl-2-phenylpropionaldehyde + NADH + H+ in the cytosol. 2-phenyl-1,3-propanediol monocarbamate:NAD+ oxidoreductase (EC 1.1.1.1), encoded by mdx:BTO20_12475.
- 4-Hydroxy-5-phenyltetrahydro-1,3-oxazin-2-one + NAD => 5-Phenyl-1,3-oxazinane-2,4-dione + NADH + H+ in the cytosol. 4-hydroxy-5-phenyltetrahydro-1,3-oxazin-2-one:NAD+ oxidoreductase (EC 1.1.1.1), encoded by mdx:BTO20_12475.
- Aldophosphamide + NADH + H+ <=> Alcophosphamide + NAD in the cytosol. alcophosphamide:NAD+ oxidoreductase (EC 1.1.1.1), encoded by mdx:BTO20_12475.

Subsystem: Drug metabolism - cytochrome P450